1,2-propanediol degradation in Brachyspira intermedia PWS/A

Class: Polyol metabolism. Proteins placed by automatic annotation (unreviewed entries).

Member: phosphate propanoyltransferase (EC 2.3.1.222). Genes: Bint_1605 (G0EI65)
  propanoyl-CoA + phosphate = propanoyl phosphate + CoA [RHEA:28046]
